Atrazine degradation - Pectobacterium aroidearum
KEGG pathway pari00791
Organism: Pectobacterium aroidearum (Prokaryotes > Bacteria > Enterobacteria > Pectobacterium)
Projected from a reference pathway through KEGG orthologs, so not all of it need apply to this organism.
Class: Metabolism > Xenobiotics biodegradation and metabolism

Reactions:
Urea => Urea-1-carboxylate. ATP + Urea + HCO3- <=> ADP + Orthophosphate + Urea-1-carboxylate (R00774, EC 6.3.4.6). Catalysed by urea/guanidine carboxylase: uca (I2D83_11590), uca (I2D83_12810).
Urea-1-carboxylate => CO2. Urea-1-carboxylate + H2O <=> 2 CO2 + 2 Ammonia (R00005, EC 3.5.1.54). Catalysed by allophanate hydrolase: atzF (I2D83_11595).
ATP + Guanidine + HCO3- <=> ADP + Orthophosphate + Carboxyguanidine (R13626, EC 6.3.4.26). Catalysed by urea/guanidine carboxylase: uca.
